A KEGG organism pathway
Organism: Francisella halioticida (Prokaryotes > Bacteria > other Gammaproteobacteria > Francisella)
Genes are placed on KEGG's reference pathway by orthology. The organism may not use every step.

[Reactions]
* L-Tyrosine <=> 3-(4-Hydroxyphenyl)pyruvate. L-Tyrosine + 2-Oxoglutarate <=> 3-(4-Hydroxyphenyl)pyruvate + L-Glutamate (R00734, EC 2.6.1.1, 2.6.1.9). Catalysed by aspartate aminotransferase: CDV26_01790, CDV26_04985, CDV26_09750; histidinol-phosphate aminotransferase: hisC (CDV26_04095).
* Prephenate => 3-(4-Hydroxyphenyl)pyruvate. Prephenate + NAD+ <=> 3-(4-Hydroxyphenyl)pyruvate + CO2 + NADH + H+ (R01728, EC 1.3.1.12). Catalysed by chorismate mutase / prephenate dehydrogenase: CDV26_00560.

The pathway described above: Novobiocin biosynthesis - Francisella halioticida
KEGG pathway fha00401
Class: Metabolism > Biosynthesis of other secondary metabolites
